Protein processing in endoplasmic reticulum - Gasterosteus aculeatus (three-spined stickleback)
KEGG pathway gat04141
Organism: Gasterosteus aculeatus (three-spined stickleback) (Eukaryotes > Animals > Fishes > other Teleostei)
Projected from a reference pathway through KEGG orthologs, so not all of it need apply to this organism.
Class: Genetic Information Processing > Folding, sorting and degradation

Interactions and regulation (reference wiring, genes placed by orthology)
  sec13/sec31b/sec31a binds sec23b group (sec23b, sec23a, sec24b, sec24c, sec24d, 120815268 [SEC24], si:dkey-13n15.2) and sar1b/sar1aa/sar1ab.
  preb activates sar1b/sar1aa/sar1ab.
  ero1b activates p4hb group (p4hb, pdia4, pdia6, txndc5).
  bcap31 binds the complex of ssr2/ssr4/120813672 [SSR1] + sec61a1 group (sec61a1, sec61b, sec61g, 120834788 [SEC61A]).
  120808714 [SVIP] inhibits ubxn1 group (ubxn1, ubxn4, ubxn2a, ubxn6, nsfl1c) and nploc4.
  120808714 [SVIP] binds 120825749 [VCP]/120830124 [VCP].
  ubxn1 group binds 120825749 [VCP]/120830124 [VCP].
  nploc4 binds 120825749 [VCP]/120830124 [VCP] and ufd1l.
  eif2ak3 activates eif2s1b by phosphorylation.
  eif2ak3 activates nfe2l2a.
  eif2s1b activates atf4a/atf4b.
  atf4a/atf4b activates ddit3.
  ddit3 inhibits bcl2b.
  nfe2l2a activates ddit3.
  wfs1b/wfs1a inhibits atf6/atf6b.
  atf6/atf6b activates ddit3.
  ern2/120827844 [ERN1] activates traf2a/traf2b/120831561 [TRAF2] and xbp1.
  traf2a/traf2b/120831561 [TRAF2] activates map3k5/si:ch211-1i11.3.
  map3k5/si:ch211-1i11.3 activates map2k7.
  map2k7 activates mapk9 group (mapk9, mapk8b, mapk8a, mapk10).
  xbp1 activates ddit3.
  bcl2b inhibits zgc:153993/120827139 [BAX]/120828108 [BAX].
  zgc:153993/120827139 [BAX]/120828108 [BAX] activates capn1 group (capn1, 120820505 [CAPN1], 120821752 [CAPN1], 120824591 [CAPN1], 120832531 [CAPN1], 120832532 [CAPN1], 120824594 [CAPN2], 120824596 [CAPN2]).

Genes
  ost4 (120807848): dolichyl-diphosphooligosaccharide---protein glycosyltransferase subunit 4 [K00730]
  mogs (120825858): LOW QUALITY PROTEIN: mannosyl-oligosaccharide glucosidase [K01228; EC 3.2.1.106]
  man1a1 (120807946): mannosyl-oligosaccharide 1,2-alpha-mannosidase IA [K01230; EC 3.2.1.113]
  120810003: mannosyl-oligosaccharide 1,2-alpha-mannosidase IC isoform X1 [K01230; EC 3.2.1.113]
  man1a2 (120833620): mannosyl-oligosaccharide 1,2-alpha-mannosidase IB [K01230; EC 3.2.1.113]
  120820505: calpain-1 catalytic subunit-like [K01367; EC 3.4.22.52]
  capn1 (120821247): calpain-1 catalytic subunit [K01367; EC 3.4.22.52]
  120821752: calpain-2 catalytic subunit-like [K01367; EC 3.4.22.52]
  120824591: calpain-1 catalytic subunit-like isoform X1 [K01367; EC 3.4.22.52]
  120832531: calpain-1 catalytic subunit-like [K01367; EC 3.4.22.52]
  120832532: calpain-A-like isoform X1 [K01367; EC 3.4.22.52]
  ngly1 (120826047): peptide-N(4)-(N-acetyl-beta- glucosaminyl)asparagine amidase [K01456; EC 3.5.1.52]
  zgc:153993 (120810188): apoptosis regulator BAX [K02159]
  120827139: apoptosis regulator BAX [K02159]
  120828108: apoptosis regulator BAX [K02159]
  bcl2b (120815681): apoptosis regulator Bcl-2 [K02161]
  skp1 (120821564): S-phase kinase-associated protein 1 [K03094]
  traf2a (120830981): TNF receptor-associated factor 2 isoform X1 [K03173; EC 2.3.2.27]
  120831561: TNF receptor-associated factor 2-like [K03173; EC 2.3.2.27]
  traf2b (120831631): TNF receptor-associated factor 2 [K03173; EC 2.3.2.27]
  eif2s1b (120807649): eukaryotic translation initiation factor 2 subunit 1b [K03237]
  hspa8 (120822866): heat shock cognate 71 kDa protein [K03283]
  120823836: heat shock cognate 70 kDa protein-like isoform X1 [K03283]
  120827660: heat shock 70 kDa protein 1 [K03283]
  120827661: heat shock 70 kDa protein 1-like [K03283]
  120827662: heat shock 70 kDa protein 1 [K03283]
  120828282: heat shock 70 kDa protein 1 [K03283]
  hspa1b (120829509): heat shock 70 kDa protein 1B [K03283]
  120811508: cullin 1 [K03347]
  120824594: calpain-2 catalytic subunit-like [K03853; EC 3.4.22.53]
  120824596: calpain-2 catalytic subunit-like isoform X1 [K03853; EC 3.4.22.53]
  rbx1 (120827413): E3 ubiquitin-protein ligase RBX1 [K03868; EC 2.3.2.32]
  hsp90ab1 (120807920): heat shock protein HSP 90-beta [K04079]
  hsp90aa1.2 (120808194): heat shock protein 90, alpha (cytosolic), class A member 1, tandem duplicate 2 [K04079]
  hsp90aa1.1 (120808195): heat shock protein HSP 90-alpha 1 [K04079]
  atf4a (120824619): cyclic AMP-dependent transcription factor ATF-4 [K04374]
  atf4b (120828216): activating transcription factor 4b [K04374]
  map3k5 (120807850): mitogen-activated protein kinase kinase kinase 5 [K04426; EC 2.7.11.25]
  si:ch211-1i11.3 (120810951): mitogen-activated protein kinase kinase kinase 5 [K04426; EC 2.7.11.25]
  map2k7 (120825459): dual specificity mitogen-activated protein kinase kinase 7 isoform X1 [K04431; EC 2.7.12.2]
  mapk9 (120817444): mitogen-activated protein kinase 9 [K04440; EC 2.7.11.24]
  mapk8b (120819217): LOW QUALITY PROTEIN: mitogen-activated protein kinase 8 [K04440; EC 2.7.11.24]
  mapk8a (120820300): mitogen-activated protein kinase 8 isoform X1 [K04440; EC 2.7.11.24]
  mapk10 (120831463): mitogen-activated protein kinase 10 isoform X1 [K04440; EC 2.7.11.24]
  ddit3 (120834578): DNA damage-inducible transcript 3 protein [K04452]
  120826346: ubiquilin-4-like [K04523]
  ube2j2 (120835146): ubiquitin-conjugating enzyme E2 J2 [K04554; EC 2.3.2.23]
  ube2g2 (120833694): ubiquitin-conjugating enzyme E2 G2 [K04555; EC 2.3.2.23]
  120820523: E3 ubiquitin-protein ligase parkin-like [K04556; EC 2.3.2.31]
  prkn (120820571): E3 ubiquitin-protein ligase parkin [K04556; EC 2.3.2.31]
  ssr4 (120829131): translocon-associated protein subunit delta [K04571]
  ganabb (120818225): neutral alpha-glucosidase AB isoform X1 [K05546; EC 3.2.1.207]
  nfe2l2a (120833653): nuclear factor erythroid 2-related factor 2a isoform X1 [K05638]
  120817216: ubiquitin-conjugating enzyme E2-17 kDa-like isoform X1 [K06689; EC 2.3.2.23]
  ube2d2 (120818071): ubiquitin-conjugating enzyme E2 D2 [K06689; EC 2.3.2.23]
  ube2d1b (120818899): ubiquitin-conjugating enzyme E2 D1b isoform X1 [K06689; EC 2.3.2.23]
  120820783: ubiquitin-conjugating enzyme E2 2-like [K06689; EC 2.3.2.23]
  ube2d4 (120830411): ubiquitin-conjugating enzyme E2 D4 [K06689; EC 2.3.2.23]
  120832762: ubiquitin-conjugating enzyme E2 D2-like isoform X1 [K06689; EC 2.3.2.23]
  120810931: dolichyl-diphosphooligosaccharide--protein glycosyltransferase subunit STT3B-like [K07151; EC 2.4.99.18]
  stt3a (120822766): dolichyl-diphosphooligosaccharide--protein glycosyltransferase subunit STT3A [K07151; EC 2.4.99.18]
  120826197: dolichyl-diphosphooligosaccharide--protein glycosyltransferase subunit STT3B [K07151; EC 2.4.99.18]
  sec61g (120811544): protein transport protein SEC61 subunit gamma and related proteins [K07342]
  mbtps2 (120811872): membrane-bound transcription factor site-2 protease isoform X1 [K07765; EC 3.4.24.85]
  sar1b (120815267): GTP-binding protein SAR1 [K07953; EC 3.6.5.-]
  sar1aa (120819318): GTP-binding protein SAR1 [K07953; EC 3.6.5.-]
  sar1ab (120821117): GTP-binding protein SAR1 [K07953; EC 3.6.5.-]
  canx (120817328): calnexin [K08054]
  pdia3 (120808962): protein disulfide-isomerase A3 [K08056; EC 5.3.4.1]
  120812704: protein disulfide-isomerase A3-like isoform X1 [K08056; EC 5.3.4.1]
  120826759: protein disulfide-isomerase A3-like [K08056; EC 5.3.4.1]
  calr3b (120815584): calreticulin 3b [K08057]
  120823740: calreticulin-like [K08057]
  calr (120824354): calreticulin [K08057]
  120822256: protein kinase C substrate 80K-H [K08288]
  prkcsh (120828011): protein kinase C substrate 80K-H [K08288]
  mbtps1 (120809525): membrane-bound transcription factor site-1 protease [K08653; EC 3.4.21.112]
  120812201: membrane-bound transcription factor site-1 protease-like [K08653; EC 3.4.21.112]
  ern2 (120825078): LOW QUALITY PROTEIN: serine/threonine-protein kinase/endoribonuclease IRE1 [K08852; EC 2.7.11.1, 3.1.26.-]
  120827844: serine/threonine-protein kinase/endoribonuclease IRE1-like isoform X1 [K08852; EC 2.7.11.1, 3.1.26.-]
  eif2ak3 (120832780): eukaryotic translation initiation factor 2-alpha kinase 3 isoform X1 [K08860; EC 2.7.11.1]
  xbp1 (120830973): LOW QUALITY PROTEIN: X-box-binding protein 1 [K09027]
  atf6b (120826729): LOW QUALITY PROTEIN: cyclic AMP-dependent transcription factor ATF-6 beta [K09049]
  atf6 (120824285): cyclic AMP-dependent transcription factor ATF-6 alpha [K09054]
  sec61b (120810629): protein transport protein SEC61 subunit beta [K09481]
  hspa4l (120833311): heat shock protein 110kDa [K09485]
  hyou1 (120822865): hypoxia up-regulated 1 [K09486]
  120809195: heat shock protein 90kDa beta [K09487]
  hsp90b1 (120812424): heat shock protein 90kDa beta [K09487]
  hspa5 (120831455): endoplasmic reticulum chaperone BiP [K09490; EC 5.6.1.10]
  dnaja1 (120825230): DnaJ homolog subfamily A member 1 [K09502]
  dnaja2b (120808661): DnaJ homolog subfamily A member 2 [K09503]
  120812673: DnaJ homolog subfamily A member 2 [K09503]
  dnaja2a (120812828): DnaJ homolog subfamily A member 2 [K09503]
  dnajb1b (120825750): DnaJ homolog subfamily B member 1 [K09507]
  dnajb1a (120827144): DnaJ homolog subfamily B member 1 [K09507]
  dnajb2 (120833856): DnaJ homolog subfamily B member 2 [K09508]
  dnajb11 (120834140): DnaJ homolog subfamily B member 11 [K09517]
  dnajb12b (120819292): DnaJ homolog subfamily B member 12 [K09518]
  dnajb12a (120820462): DnaJ homolog subfamily B member 12 [K09518]
  dnajc1 (120816628): DnaJ homolog subfamily C member 1 [K09521]
  dnajc3b (120823147): DnaJ homolog subfamily C member 3 [K09523]
  dnajc3a (120833751): DnaJ homolog subfamily C member 3 [K09523]
  dnajc5ga (120807859): DnaJ homolog subfamily C member 5 [K09525]
  120816554: DnaJ homolog subfamily C member 5 [K09525]
  dnajc5ab (120828743): DnaJ homolog subfamily C member 5 [K09525]
  120829397: DnaJ homolog subfamily C member 5 [K09525]
  dnajc5gb (120832835): DnaJ homolog subfamily C member 5 [K09525]
  dnajc10 (120834022): DnaJ homolog subfamily C member 10 [K09530; EC 1.8.4.-]
  sec63 (120807831): translocation protein SEC63 [K09540]
  cryaa (120822778): crystallin, alpha A [K09541]
  hspb6 (120811147): heat shock protein beta-6 isoform X1 [K09542]
  cryabb (120821363): crystallin, alpha B, b [K09542]
  bag1 (120816549): BCL2-associated athanogene 1 [K09555]
  bag2 (120820295): BCL2-associated athanogene 2 [K09556]
  stub1 (120819391): E3 ubiquitin-protein ligase CHIP [K09561; EC 2.3.2.27]
  hspbp1 (120827238): hsp70-interacting protein [K09562]
  p4hb (120825123): protein disulfide-isomerase [K09580; EC 5.3.4.1]
  pdia4 (120811491): protein disulfide-isomerase A4 [K09582; EC 5.3.4.1]
  pdia6 (120807683): protein disulfide-isomerase A6 [K09584; EC 5.3.4.1]
  lman1 (120832106): lectin, mannose-binding 1 [K10080]
  lman2 (120817946): lectin, mannose-binding 2 [K10082]
  edem1 (120834991): ER degradation enhancer, mannosidase alpha-like 1 [K10084]
  edem2 (120828957): ER degradation enhancer, mannosidase alpha-like 2 [K10085]
  edem3 (120824479): ER degradation enhancer, mannosidase alpha-like 3 [K10086]
  si:ch211-282j22.3 (120831641): ER degradation enhancer, mannosidase alpha-like 3 [K10086]
  os9 (120835597): protein OS-9 [K10088]
  fbxo2 (120834674): F-box protein 2 [K10099]
  ube2g1a (120823036): ubiquitin-conjugating enzyme E2 G1a [K10575; EC 2.3.2.23]
  120831362: ubiquitin-conjugating enzyme E2 G1-like [K10575; EC 2.3.2.23]
  120832340: ubiquitin-conjugating enzyme E2 G1-like [K10575; EC 2.3.2.23]
  ube2j1 (120808169): LOW QUALITY PROTEIN: ubiquitin-conjugating enzyme E2 J1 [K10578; EC 2.3.2.23]
  ube4b (120829812): ubiquitin conjugation factor E4 B isoform X1 [K10597; EC 2.3.2.27]
  syvn1 (120817224): E3 ubiquitin-protein ligase synoviolin [K10601; EC 2.3.2.27]
  120832411: E3 ubiquitin-protein ligase AMFR-like [K10636; EC 2.3.2.36]
  120811569: LOW QUALITY PROTEIN: E3 ubiquitin-protein ligase MARCHF6-like [K10661; EC 2.3.2.27]
  120815839: E3 ubiquitin-protein ligase MARCHF6-like [K10661; EC 2.3.2.27]
  rnf5 (120826194): E3 ubiquitin-protein ligase RNF5 [K10666; EC 2.3.2.27]
  rnf185 (120832133): E3 ubiquitin-protein ligase RNF185 isoform X1 [K10666; EC 2.3.2.27]
  rad23ab (120823690): UV excision repair protein RAD23 [K10839]
  rad23aa (120827820): UV excision repair protein RAD23 [K10839]
  rad23b (120832374): UV excision repair protein RAD23 [K10839]
  120834788: protein transport protein SEC61 subunit alpha [K10956]
  sec61a1 (120835273): protein transport protein SEC61 subunit alpha [K10956]
  ero1b (120825353): ERO1-like protein beta [K10976; EC 1.8.4.-]
  derl1 (120810277): Derlin-1 [K11519]
  uggt1 (120832771): UDP-glucose:glycoprotein glucosyltransferase [K11718; EC 2.4.1.-]
  uggt2 (120833750): UDP-glucose:glycoprotein glucosyltransferase [K11718; EC 2.4.1.-]
  atxn3 (120833376): ataxin-3 [K11863; EC 3.4.22.-]
  sec62 (120816265): translocation protein SEC62 [K12275]
  rpn1 (120835446): dolichyl-diphosphooligosaccharide--protein glycosyltransferase subunit 1 [K12666]
  rpn2 (120835491): dolichyl-diphosphooligosaccharide--protein glycosyltransferase subunit 2 [K12667]
  dad1 (120816170): dolichyl-diphosphooligosaccharide--protein glycosyltransferase subunit DAD1 [K12668]
  ddost (120829325): dolichyl-diphosphooligosaccharide--protein glycosyltransferase 48 kDa subunit [K12670]
  120813672: translocon-associated protein subunit alpha-like isoform X1 [K13249]
  ssr2 (120826694): translocon-associated protein subunit beta [K13250]
  120825749: transitional endoplasmic reticulum ATPase-like [K13525]
  120830124: transitional endoplasmic reticulum ATPase [K13525]
  yod1 (120835703): ubiquitin thioesterase OTU1 [K13719; EC 3.1.2.-]
  txndc5 (120812073): thioredoxin domain-containing protein 5 [K13984; EC 5.3.4.1]
  120830180: Derlin-2/3 [K13989]
  derl2 (120831837): Derlin-2/3 [K13989]
  ckap4 (120817185): cytoskeleton-associated protein 4 [K13999]
  rrbp1a (120820583): ribosome-binding protein 1 [K14000]
  sil1 (120817119): nucleotide exchange factor SIL1 [K14001]
  preb (120810054): prolactin regulatory element-binding protein [K14003]
  sec13 (120835232): protein transport protein SEC13 [K14004]
  sec31b (120819290): protein transport protein SEC31 [K14005]
  sec31a (120831689): protein transport protein SEC31 [K14005]
  sec23b (120825519): protein transport protein SEC23 [K14006]
  sec23a (120832465): protein transport protein SEC23 [K14006]
  120815268: protein transport protein SEC24 [K14007]
  sec24b (120817787): protein transport protein SEC24 [K14007]
  sec24c (120819519): protein transport protein SEC24 [K14007]
  sec24d (120821964): protein transport protein SEC24 [K14007]
  si:dkey-13n15.2 (120830502): protein transport protein SEC24 [K14007]
  erlec1 (120820316): endoplasmic reticulum lectin 1 [K14008]
  bcap31 (120829832): B-cell receptor-associated protein 31 [K14009]
  tram1 (120811820): translocating chain-associated membrane protein 1 [K14010]
  zgc:113278 (120828872): translocating chain-associated membrane protein 1 [K14010]
  ubxn6 (120824126): UBX domain-containing protein 6 [K14011]
  nsfl1c (120829652): UBX domain-containing protein 1 [K14012]
  120808714: small VCP/p97-interacting protein [K14014]
  nploc4 (120819628): nuclear protein localization protein 4 homolog [K14015]
  ufd1l (120831129): ubiquitin recognition factor in ER-associated degradation protein 1 [K14016]
  plaa (120822299): phospholipase A-2-activating protein [K14018]
  wfs1b (120818119): wolfamin [K14020]
  wfs1a (120825626): wolfamin [K14020]
  selenos (120834775): selenoprotein S [K14025]
  sel1l (120808501): SEL1 protein [K14026]
  herpud1 (120809152): homocysteine-responsive endoplasmic reticulum-resident ubiquitin-like domain member 1 protein [K14027]
  magt1 (120817961): magnesium transporter protein 1 [K19478]
  tusc3 (120825634): tumor suppressor candidate 3 [K19478]
  man1b1b (120830398): mannosidase, alpha, class 1B, member 1b isoform X1 [K23741; EC 3.2.1.209]
  man1b1a (120831937): endoplasmic reticulum mannosyl-oligosaccharide 1,2-alpha-mannosidase [K23741; EC 3.2.1.209]
  ubxn1 (120818239): UBX domain-containing protein 1/4 [K24348]
  ubxn4 (120833784): UBX domain-containing protein 1/4 [K24348]
  ubxn2a (120807731): UBX domain-containing protein 2A [K24349]
  ostc (120821496): oligosaccharyltransferase complex subunit ostc [K26501]
  tmem258 (120808826): transmembrane protein 258 [K26502]
  krtcap2 (120810522): dolichyl-diphosphooligosaccharide--protein glycosyltransferase subunit KCP2 [K28202]
